L-lysine biosynthesis via DAP pathway in Gemmobacter lutimaris

Class: Amino-acid biosynthesis. Proteins placed by automatic annotation (unreviewed entries).

Sub-pathway: (S)-tetrahydrodipicolinate from L-aspartate
Step 1 of 4: aspartate kinase (EC 2.7.2.4). Genes: D2N39_12935 (A0A398BPW8)
  L-aspartate + ATP = 4-phospho-L-aspartate + ADP [RHEA:23776]
Step 2 of 4: aspartate-semialdehyde dehydrogenase (EC 1.2.1.11). Genes: asd (D2N39_06565, A0A398BXL5)
  L-aspartate 4-semialdehyde + phosphate + NADP(+) = 4-phospho-L-aspartate + NADPH + H(+) [RHEA:24284]
Step 3 of 4: 4-hydroxy-tetrahydrodipicolinate synthase (EC 4.3.3.7). Genes: dapA (D2N39_04770, A0A398BUU2), dapA (D2N39_15630, A0A398BUY1)
  L-aspartate 4-semialdehyde + pyruvate = (2S,4S)-4-hydroxy-2,3,4,5-tetrahydrodipicolinate + H2O + H(+) [RHEA:34171]
Step 4 of 4: 4-hydroxy-tetrahydrodipicolinate reductase (EC 1.17.1.8). Genes: dapB (D2N39_15990, A0A398BUA9)
  (S)-2,3,4,5-tetrahydrodipicolinate + NADP(+) + H2O = (2S,4S)-4-hydroxy-2,3,4,5-tetrahydrodipicolinate + NADPH + H(+) [RHEA:35331]
  (S)-2,3,4,5-tetrahydrodipicolinate + NAD(+) + H2O = (2S,4S)-4-hydroxy-2,3,4,5-tetrahydrodipicolinate + NADH + H(+) [RHEA:35323]

Sub-pathway: LL-2,6-diaminopimelate from (S)-tetrahydrodipicolinate (succinylase route)
Step 1 of 3: 2,3,4,5-tetrahydropyridine-2,6-dicarboxylate N-succinyltransferase (EC 2.3.1.117). Genes: dapD (D2N39_05170, A0A398C0Q6)
  (S)-2,3,4,5-tetrahydrodipicolinate + succinyl-CoA + H2O = (S)-2-succinylamino-6-oxoheptanedioate + CoA [RHEA:17325]
Step 3 of 3: succinyl-diaminopimelate desuccinylase (EC 3.5.1.18). Genes: D2N39_03160 (A0A398BQM1), dapE (D2N39_04970, A0A398BWW1)
  N-succinyl-(2S,6S)-2,6-diaminopimelate + H2O = (2S,6S)-2,6-diaminopimelate + succinate [RHEA:22608]

Sub-pathway: DL-2,6-diaminopimelate from LL-2,6-diaminopimelate
Step 1 of 1: diaminopimelate epimerase (EC 5.1.1.7). Genes: dapF (D2N39_20975, A0A398BHA9)
  (2S,6S)-2,6-diaminopimelate = meso-2,6-diaminopimelate [RHEA:15393]

Sub-pathway: L-lysine from DL-2,6-diaminopimelate
Step 1 of 1: diaminopimelate decarboxylase (EC 4.1.1.20). Genes: lysA (D2N39_06120, A0A398C193)
  meso-2,6-diaminopimelate + H(+) = L-lysine + CO2 [RHEA:15101]
